Organism: Catharanthus roseus
Source: CroseusCyc enzyme list, placed on PMN pathways by enzyme name (computationally predicted pathway/genome database)

Steps:
1. H+ + trans-cinnamate + dioxygen + NADPH => H2O + NADP+ + 2-coumarate (EC 1.14.13.14)
   no enzyme is linked to this step in the database
2. UDP-α-D-glucose + 2-coumarate => H+ + trans-β-D-glucosyl-2-hydroxycinnamate + UDP (EC 2.4.1.114)
   enzyme: o-coumarate glucosyltransferase, encoded by CRO_137903, CRO_110915
3. trans-β-D-glucosyl-2-hydroxycinnamate => cis-β-D-glucosyl-2-hydroxycinnamate (EC 5.2.1)
   no enzyme is linked to this step in the database
4. cis-β-D-glucosyl-2-hydroxycinnamate + H2O => coumarinate + D-glucopyranose (EC 3.2.1.21)
   no enzyme is linked to this step in the database
5. H+ + coumarinate => coumarin + H2O (spontaneous)

Genes (2): CRO_137903, CRO_110915

Pathway name: coumarin biosynthesis (via 2-coumarate)

Identifier: PWY-5176
Pathway class: Coumarins Biosynthesis
Linked pathways: trans-cinnamate -> phenylpropanoid biosynthesis, initial reactions
Evidence in the reference record: experimental
References: PMID 15579073, 16472213, 15579072, 4153528, 13917373, 16661155, 14458750, 13753452, 5921806, 16656000, 5836500, 16662108, 13673026

Summary (from the reference record of this pathway):
ARACYC The presence of this pathway in Arabidopsis has been inferred based on the observation of o- and p-coumarate in Arabidopsis metabolite profilies (Sumner, personal communication). METACYC General background: A widespread group of phenolics in plants termed coumarins constitute lactones of phenylpropanoids with a 2H-benzopyran-2-one nucleus. At least 1000 natural occurring coumarins, among them about 300 simple coumarins have been found in many families of higher plants with an especially high number of structural variations encountered in the Apiaceae. The biosynthesis of the simplest member described in this pathway, i.e. coumarin represents both the specific compound and serves as an eponym of the entire compound class. Coumarin belongs to the most common coumarins in plants. The numerous pharmacological and physiological effects of coumarin and its more complex derivatives such as the furanocoumarins and prenylated coumarins have drawn significant interest of researchers across different scientific areas. Coumarins are known to exhibit anti-inflammatory as well as antioxidant activities and often serve as model compounds for synthetic drugs [PMID 15579073] [PMID 16472213]. Moreover, extensive research into their pharmacological and therapeutic properties for many years has resulted in the acknowledgment of their therapeutic role in the treatment of cancer [PMID 15579072]. About the pathway: In contrast to most of the coumarins, which are biosynthesized through 4-coumaric acid and umbelliferone, the formation of coumarin occurs via 2-coumaric acid [PMID 4153528]. In general phenylalanine and trans-cinnamic acid are considered the precursor for the coumarin biosynthesis but Stoker [PMID 13917373] also reported the formation of coumarin from cis-cinnamic acid. Although free coumarin is found in small amounts in plants their β-glucoside(s) is the predominant accumulating compound. The corresponding glucosyltransferase has been partially purified from and characterized in Melilotus alba [PMID 16661155]. Interestingly, the formed trans-2-coumarate β-D-glucoside was not accepted as substrate for the subsequent β-glucosidase reaction. The enzyme only catalyzed the cis-isomer, i.e. coumarinic acid β-D-glucoside (also referred to as bound coumarin - [PMID 14458750]) forming coumarinate [PMID 13753452]. The way the isomerization occurs is not entirely resolved. While there is strong evidence that the trans-cis isomerization occurs spontaneously by means of UV-light [PMID 5921806] [PMID 16656000] the existence of a light-induced isomerase enzyme system has not been ruled out. Stoker [PMID 5836500] presented evidence for the involvement of an isomerase system in this process and found that plants kept in daylight or in the dark did not significantly differ with regard to the amount of coumarin. The last step of the pathway is the spontaneous lactonization of coumarinate forming coumarin. The typical 'hay' smell of coumarin is only found when plants are wounded. It has been established that the glucosylated coumarins accumulate in the vacuole while the β-glucosidase is located to the extraplasmatic space [PMID 16662108]. Hence, the physical contact of the enzyme and its substrate (coumarin glucosides) only occurs after the breakup of the cell and its organelles. Coumarin itself is not a dead end product but is rather readily further metabolized [PMID 13673026].
